Organism: Pontivivens nitratireducens. Proteins placed by automatic annotation (unreviewed entries).

Sub-pathway: 3-deoxy-D-manno-octulosonate from D-ribulose 5-phosphate
Step 2 of 3: 3-deoxy-8-phosphooctulonate synthase (EC 2.5.1.55). Genes: kdsA (G8E03_00200, A0A6G7VH46)
  D-arabinose 5-phosphate + phosphoenolpyruvate + H2O = 3-deoxy-alpha-D-manno-2-octulosonate-8-phosphate + phosphate [RHEA:14053]

Pathway: 3-deoxy-D-manno-octulosonate biosynthesis (carbohydrate biosynthesis) in Pontivivens nitratireducens.
